One subsystem of Gut microbiome atlas model msp_1437, a genome-scale metabolic model of unclassified Lachnoclostridium (metagenomic species pangenome msp_1437): 9 reactions.
The model file names no subsystems; reactions are grouped by the subsystem or pathway that their identifiers have in BiGG, VMH, KEGG or MetaCyc, so a group may be only a fragment of its pathway.

1. ATP:pyruvate,orthophosphate phosphotransferase, EC 2.7.9.1
   PPi + AMP + Phosphoenolpyruvate → ATP + Phosphate + Pyruvate + H+  (cytosol)

2. Acetyl-CoA:formate C-acetyltransferase, EC 2.3.1.54
   CoA + Pyruvate → Acetyl-CoA + Formate  (cytosol)

3. (S)-Malate:NADP+ oxidoreductase(oxaloacetate-decarboxylating), EC 1.1.1.38, 1.1.1.39, 1.1.1.40, 4.1.1.3
   NAD + L-Malate ⇌ NADH + CO2 + Pyruvate  (cytosol)

4. (S)-Malate:NADP+ oxidoreductase(oxaloacetate-decarboxylating), EC 1.1.1.38, 1.1.1.39, 1.1.1.40, 4.1.1.3
   NADP + L-Malate ⇌ NADPH + CO2 + Pyruvate  (cytosol)

5. (R)-Lactate:NAD+ oxidoreductase, EC 1.1.1.28
   NADH + Pyruvate + H+ → NAD + D-Lactate  (cytosol)

6. Oxaloacetate carboxy-lyase, EC 4.1.1.3
   Oxaloacetate + H+ → CO2 + Pyruvate  (cytosol)

7. Acetyl phosphate phosphohydrolase, EC 3.6.1.7
   H2O + Acetylphosphate → Phosphate + Acetate + 2 H+  (cytosol)

8. NTP:pyruvate O2-phosphotransferase, EC 2.7.1.40
   Phosphoenolpyruvate + NDP → Pyruvate + NTP  (cytosol)

9. (R)-S-Lactoylglutathione methylglyoxal-lyase (isomerizing), EC 4.4.1.5
   (R)-S-Lactoylglutathione → GSH + 2-Oxopropanal  (cytosol)

Subsystem: Pyruvate metabolism